# Secondary metabolism > terpenoids > cycloartenol biosynthesis > squalene epoxidase

Organism: Vanilla planifolia
Source: MapMan bin assignment (PLAZA 5.0)

Genes assigned to this bin (1):
- HPP92_019571

Identifier: 9.1.5.2
Parent bin: Secondary metabolism > terpenoids > cycloartenol biosynthesis
